Organism: Schrenkiella parvula
Source: MapMan bin assignment (PLAZA 5.0)

Component RINGLET/RLT (2):
Sp1g24700, Sp2g09000

Component ARID5 (1):
Sp5g18450

Component FHA (1):
Sp3g06180

MapMan bin: Chromatin organisation > nucleosome remodeling > ISWI chromatin remodeling complexes > ISWI-CRA complex
Identifier: 12.4.2.3
Parent bin: Chromatin organisation > nucleosome remodeling > ISWI chromatin remodeling complexes
Child terms with annotated genes: Chromatin organisation > nucleosome remodeling > ISWI chromatin remodeling complexes > ISWI-CRA complex > component RINGLET/RLT (2); Chromatin organisation > nucleosome remodeling > ISWI chromatin remodeling complexes > ISWI-CRA complex > component ARID5 (1); Chromatin organisation > nucleosome remodeling > ISWI chromatin remodeling complexes > ISWI-CRA complex > component FHA (1)
